# Protein homeostasis > ubiquitin-proteasome system > ubiquitin-fold protein deconjugation > ubiquitin deconjugation > OTU deubiquitinase activities > deubiquitinase (OTU5)

Organism: Glycine max
Source: MapMan bin assignment (MapMan store resource 533)

Genes assigned to this bin (2):
- LOC100819977 (OVARIAN TUMOR DOMAIN-containing deubiquitinating enzyme 5)
- LOC100780620 (OTU domain-containing protein 6B-like)

Identifier: 19.2.3.1.2.4
Parent bin: Protein homeostasis > ubiquitin-proteasome system > ubiquitin-fold protein deconjugation > ubiquitin deconjugation > OTU deubiquitinase activities
